L-tryptophan biosynthesis in Kocuria rhizophila DC2201

Class: Amino-acid biosynthesis. Proteins placed by automatic annotation (unreviewed entries).

Sub-pathway: L-tryptophan from chorismate
Step 1 of 5: anthranilate synthase (EC 4.1.3.27). Genes: trpE (KRH_11770, B2GGV1)
  chorismate + L-glutamine = anthranilate + pyruvate + L-glutamate + H(+) [RHEA:21732]
Step 2 of 5: anthranilate phosphoribosyltransferase (EC 2.4.2.18). Genes: trpD (KRH_12790, B2GHS3)
  N-(5-phospho-beta-D-ribosyl)anthranilate + diphosphate = 5-phospho-alpha-D-ribose 1-diphosphate + anthranilate [RHEA:11768]
Step 5 of 5: tryptophan synthase (EC 4.2.1.20). Genes: trpA (KRH_11810, B2GGV5)
  (1S,2R)-1-C-(indol-3-yl)glycerol 3-phosphate + L-serine = D-glyceraldehyde 3-phosphate + L-tryptophan + H2O [RHEA:10532]
Step 5 of 5: tryptophan synthase (EC 4.2.1.20); indole-3-glycerol-phosphate synthase (EC 4.1.1.48). Genes: trpC (KRH_11800, B2GGV4)
  (1S,2R)-1-C-(indol-3-yl)glycerol 3-phosphate + L-serine = D-glyceraldehyde 3-phosphate + L-tryptophan + H2O [RHEA:10532]
  1-(2-carboxyphenylamino)-1-deoxy-D-ribulose 5-phosphate + H(+) = (1S,2R)-1-C-(indol-3-yl)glycerol 3-phosphate + CO2 + H2O [RHEA:23476]
